Pathway: Oxidative phosphorylation - Chitinimonas arctica
KEGG pathway cari00190
Organism: Chitinimonas arctica (Prokaryotes > Bacteria > Betaproteobacteria > Chitinimonas)
Projected from a reference pathway through KEGG orthologs, so not all of it need apply to this organism.
Class: Metabolism > Energy metabolism

## Reactions
  Succinate + Quinone => Fumarate + Hydroquinone. Quinone + Succinate <=> Hydroquinone + Fumarate (R02164, EC 1.3.5.1). Catalysed by succinate dehydrogenase flavoprotein subunit: FNU76_20815; succinate dehydrogenase iron-sulfur subunit: FNU76_20820; succinate dehydrogenase cytochrome b subunit: sdhC (FNU76_20805); succinate dehydrogenase membrane anchor subunit: sdhD (FNU76_20810).
  Ubiquinone + NADH + H+ => Ubiquinol + NAD+. Ubiquinone + NADH + H+ + 4 H+ <=> Ubiquinol + NAD+ + 4 H+ (R11945, EC 7.1.1.2). Catalysed by NADH-quinone oxidoreductase subunit A: FNU76_15530; NADH-quinone oxidoreductase subunit B: FNU76_15535; NADH-quinone oxidoreductase subunit C: FNU76_15540; NADH-quinone oxidoreductase subunit D: FNU76_15545; NADH-quinone oxidoreductase subunit E: nuoE (FNU76_15550); NADH-quinone oxidoreductase subunit F: nuoF (FNU76_15555); NADH-quinone oxidoreductase subunit G: FNU76_15560; NADH-quinone oxidoreductase subunit H: nuoH (FNU76_15565); NADH-quinone oxidoreductase subunit I: nuoI (FNU76_15570); NADH-quinone oxidoreductase subunit J: FNU76_15575; NADH-quinone oxidoreductase subunit K: nuoK (FNU76_15580); NADH-quinone oxidoreductase subunit L: nuoL (FNU76_15585); NADH-quinone oxidoreductase subunit M: FNU76_15590; NADH-quinone oxidoreductase subunit N: nuoN (FNU76_15595).

## Other genes on the map
  FNU76_04630: NAD(P)/FAD-dependent oxidoreductase [K03885; EC 1.6.5.9]
  petA (FNU76_08940): ubiquinol-cytochrome c reductase iron-sulfur subunit [K00411; EC 7.1.1.8]
  FNU76_08935: cytochrome bc complex cytochrome b subunit [K00412]
  FNU76_08930: cytochrome c1 [K00413]
  FNU76_14615: protoheme IX farnesyltransferase [K02257; EC 2.5.1.141]
  FNU76_14590: cytochrome c oxidase subunit 3 [K02276; EC 7.1.1.9]
  ctaD (FNU76_14575): cytochrome c oxidase subunit I [K02274; EC 7.1.1.9]
  coxB (FNU76_14570): cytochrome c oxidase subunit II [K02275; EC 7.1.1.9]
  FNU76_14580: cytochrome c oxidase assembly protein [K02258]
  FNU76_14610: heme A synthase [K02259; EC 1.17.99.9]
  ccoN (FNU76_05080): cytochrome-c oxidase, cbb3-type subunit I [K00404; EC 7.1.1.9]
  ccoO (FNU76_05075): cytochrome-c oxidase, cbb3-type subunit II [K00405]
  FNU76_05070: CcoQ/FixQ family Cbb3-type cytochrome c oxidase assembly chaperone [K00407]
  ccoP (FNU76_05065): cytochrome-c oxidase, cbb3-type subunit III [K00406]
  FNU76_03920: cytochrome ubiquinol oxidase subunit I [K00425; EC 7.1.1.7]
  FNU76_16975: cytochrome bd-I ubiquinol oxidase subunit CydA [K00425; EC 7.1.1.7]
  cydB (FNU76_16980): cytochrome d ubiquinol oxidase subunit II [K00426; EC 7.1.1.7]
  cydX (FNU76_16985): cytochrome bd-I oxidase subunit CydX [K00424; EC 7.1.1.7]
  FNU76_11700: c-type cytochrome [K08738]
  FNU76_12190: F0F1 ATP synthase subunit alpha [K02111; EC 7.1.2.2, 7.2.2.1]
  atpD (FNU76_12180): F0F1 ATP synthase subunit beta [K02112; EC 7.1.2.2, 7.2.2.1]
  atpG (FNU76_12185): F0F1 ATP synthase subunit gamma [K02115]
  FNU76_12195: F0F1 ATP synthase subunit delta [K02113]
  FNU76_12175: F0F1 ATP synthase subunit epsilon [K02114]
  atpB (FNU76_12210): F0F1 ATP synthase subunit A [K02108]
  FNU76_12200: F0F1 ATP synthase subunit B [K02109]
  atpE (FNU76_12205): F0F1 ATP synthase subunit C [K02110]
  FNU76_13680: inorganic diphosphatase [K01507; EC 3.6.1.1]
  ppk1 (FNU76_08760): polyphosphate kinase 1 [K00937; EC 2.7.4.1]

## Compounds on the reference map, across all species
H2O; ATP; NAD+; NADH; Oxygen; ADP; Orthophosphate; Diphosphate; Succinate; H+; Fumarate; Triphosphate

## Modules complete in this genome
  Cytochrome c oxidase, cbb3-type (M00156)
  Cytochrome bd ubiquinol oxidase (M00153)
  NADH:quinone oxidoreductase, prokaryotes (M00144)
  Succinate dehydrogenase, prokaryotes (M00149)
  Cytochrome bc1 complex respiratory unit (M00151)
  Cytochrome c oxidase, prokaryotes (M00155)
  F-type ATPase, prokaryotes and chloroplasts (M00157)
